Organism: Hordeum vulgare
Source: MapMan bin assignment (PLAZA 5.0)

Cofactor (1):
Horvu_MOREX_5H01G038400

Cofactor (1):
Horvu_MOREX_2H01G800200

Cofactor (1):
Horvu_MOREX_4H01G468600

Cofactor (1):
Horvu_MOREX_1H01G301100

Cofactor (1):
Horvu_MOREX_1H01G017100

MapMan bin: Cytoskeleton organisation > actin and tubulin folding > post-CCT Tubulin folding pathway > TFC tubulin folding cofactors
Identifier: 20.3.3.1
Parent bin: Cytoskeleton organisation > actin and tubulin folding > post-CCT Tubulin folding pathway
Child terms with annotated genes: Cytoskeleton organisation > actin and tubulin folding > post-CCT Tubulin folding pathway > TFC tubulin folding cofactors > cofactor (TFC-A) (1); Cytoskeleton organisation > actin and tubulin folding > post-CCT Tubulin folding pathway > TFC tubulin folding cofactors > cofactor (TFC-B) (1); Cytoskeleton organisation > actin and tubulin folding > post-CCT Tubulin folding pathway > TFC tubulin folding cofactors > cofactor (TFC-C) (1); Cytoskeleton organisation > actin and tubulin folding > post-CCT Tubulin folding pathway > TFC tubulin folding cofactors > cofactor (TFC-D) (1); Cytoskeleton organisation > actin and tubulin folding > post-CCT Tubulin folding pathway > TFC tubulin folding cofactors > cofactor (TFC-E) (1)
